2-deoxy-D-ribose 1-phosphate degradation in Mesobacillus selenatarsenatis SF-1

Class: Carbohydrate degradation. Proteins placed by automatic annotation (unreviewed entries).

Sub-pathway: D-glyceraldehyde 3-phosphate and acetaldehyde from 2-deoxy-alpha-D-ribose 1-phosphate
Step 2 of 2: deoxyribose-phosphate aldolase (EC 4.1.2.4). Genes: deoC (SAMD00020551_4685, A0A0A8XBT5)
  2-deoxy-D-ribose 5-phosphate = D-glyceraldehyde 3-phosphate + acetaldehyde [RHEA:12821]
